Cell cycle organisation > cytokinesis > phragmoplast disassembly > Katanin ATP-dependent microtubule severing complex
Calamus simplicifolius, MapMan bin assignment (PLAZA 5.0)

Identifier: 13.4.4.2
Parent bin: Cell cycle organisation > cytokinesis > phragmoplast disassembly
Child terms with annotated genes: Cell cycle organisation > cytokinesis > phragmoplast disassembly > Katanin ATP-dependent microtubule severing complex > catalytic component (1); Cell cycle organisation > cytokinesis > phragmoplast disassembly > Katanin ATP-dependent microtubule severing complex > regulatory component (6)

Cell cycle organisation > cytokinesis > phragmoplast disassembly > Katanin ATP-dependent microtubule severing complex > catalytic component (1):
CALSI_Maker00041208

Cell cycle organisation > cytokinesis > phragmoplast disassembly > Katanin ATP-dependent microtubule severing complex > regulatory component (6):
CALSI_Maker00015335, CALSI_Maker00016595, CALSI_Maker00026876, CALSI_Maker00029971, CALSI_Maker00039967, CALSI_Maker00044424
